Organism: Arenaria interpres. Proteins placed by automatic annotation (unreviewed entries).

Member: protein xylosyltransferase (EC 2.4.2.26). Genes: Xylt1 (AREINT_R01122, A0A7L0HEL4), Xylt2 (AREINT_R10591, A0A7L0I7A6)
  L-seryl-[protein] + UDP-alpha-D-xylose = 3-O-(beta-D-xylosyl)-L-seryl-[protein] + UDP + H(+) [RHEA:50192]

Pathway: chondroitin sulfate biosynthesis (glycan metabolism) in Arenaria interpres.
